Ubiquinone and other terpenoid-quinone biosynthesis in Pirellula staleyi DSM 6068
Subsystem of AGORA2 Pirellula staleyi DSM 6068, a genome-scale metabolic model of Pirellula staleyi DSM 6068, version 2.01. It holds 12 reactions.
Reactions are grouped by the subsystem they have in other AGORA2 strains.

1. Hydroxybenzoate octaprenyltransferase, EC 2.5.1.39
   4-hydroxybenzoate + all-trans-Octaprenyl diphosphate -> 3-Octaprenyl-4-hydroxybenzoate + Diphosphate  (cytoplasm)
   MetaNetX MNXR55621

2. Octaprenyl-hydroxybenzoate decarboxylase, EC 4.1.1.-
   3-Octaprenyl-4-hydroxybenzoate + proton -> 2-Octaprenylphenol + Carbon dioxide  (cytoplasm)
   MetaNetX MNXR3978

3. 2-Octaprenylphenol hydroxylase (anaerobic)
   2-Octaprenylphenol + 2 ATP + 3 Water + Nicotinamide adenine dinucleotide -> 2-Octaprenyl-6-hydroxyphenol + 2 ADP + 3 proton + Nicotinamide adenine dinucleotide - reduced + 2 hydrogenphosphate  (cytoplasm)
   MetaNetX MNXR3981

4. 2-octaprenyl-6-hydroxyphenol methylase, EC 2.1.1.222, 2.1.1.64
   2-Octaprenyl-6-hydroxyphenol + S-Adenosyl-L-methionine -> 2-Octaprenyl-6-methoxyphenol + S-Adenosyl-L-homocysteine + proton  (cytoplasm)
   MetaNetX MNXR3953

5. 2-octaprenyl-6-methoxyphenol hydroxylase (anaerobic), EC 1.14.13.-
   2-Octaprenyl-6-methoxyphenol + 2 ATP + 3 Water + Nicotinamide adenine dinucleotide -> 2-Octaprenyl-6-methoxy-1,4-benzoquinol + 2 ADP + 3 proton + Nicotinamide adenine dinucleotide - reduced + 2 hydrogenphosphate  (cytoplasm)

6. 2-Octaprenyl-6-methoxy-benzoquinol methylase, EC 2.1.1.201
   2-Octaprenyl-6-methoxy-1,4-benzoquinol + S-Adenosyl-L-methionine -> 2-Octaprenyl-3-methyl-6-methoxy- 1,4-benzoquinol + S-Adenosyl-L-homocysteine + proton  (cytoplasm)
   MetaNetX MNXR69584

7. 2-Octaprenyl-3-methyl-6-methoxy-1,4-benzoquinol hydroxylase (anaerobic), EC 1.14.13.-
   2-Octaprenyl-3-methyl-6-methoxy- 1,4-benzoquinol + 2 ATP + 3 Water + Nicotinamide adenine dinucleotide -> 2-Octaprenyl-3-methyl-5-hydroxy-6-methoxy-1,4-benzoquinol + 2 ADP + 3 proton + Nicotinamide adenine dinucleotide - reduced + 2 hydrogenphosphate  (cytoplasm)
   MetaNetX MNXR69587

8. 3-Dimethylubiquinonol 3-methyltransferase, EC 2.1.1.64
   2-Octaprenyl-3-methyl-5-hydroxy-6-methoxy-1,4-benzoquinol + S-Adenosyl-L-methionine -> S-Adenosyl-L-homocysteine + proton + Ubiquinol-8  (cytoplasm)
   MetaNetX MNXR1632

9. S-adenosylmethione,2-demthylmenaquinone methyltransferase (menaquinone 7)
   S-Adenosyl-L-homocysteine + Menaquinol 7 + Nicotinamide adenine dinucleotide phosphate -> 2-Demethylmenaquinone 7 + S-Adenosyl-L-methionine + Nicotinamide adenine dinucleotide phosphate - reduced  (cytoplasm)
   MetaNetX MNXR93929

10. 1,4-dihydroxy-2-naphthoate polyprenyltransferase, EC 2.5.1.74
   2-Demethylmenaquinone 7 + Carbon dioxide + Nicotinamide adenine dinucleotide - reduced + Diphosphate -> 1,4-Dihydroxy-2-naphthoate + all-trans-Heptaprenyl diphosphate + Nicotinamide adenine dinucleotide  (cytoplasm)
   MetaNetX MNXR79883

11. 1,4-dihydroxy-2-naphthoate octaprenyltransferase, EC 2.5.1.74
   1,4-Dihydroxy-2-naphthoate + proton + all-trans-Octaprenyl diphosphate -> 2-Demethylmenaquinol 8 + Carbon dioxide + Diphosphate  (cytoplasm)
   MetaNetX MNXR55224

12. S-adenosylmethione:2-demthylmenaquinole methyltransferase (menaquinone 8), EC 2.1.1.163
   2-Demethylmenaquinol 8 + S-Adenosyl-L-methionine -> S-Adenosyl-L-homocysteine + proton + Menaquinol 8  (cytoplasm)
   MetaNetX MNXR710